Organism: Bifidobacterium thermophilum RBL67. Proteins placed by automatic annotation (unreviewed entries).

Other members. Genes: glgB (D805_0868, M4RCE1)

Pathway: glycogen biosynthesis (glycan biosynthesis) in Bifidobacterium thermophilum RBL67.
